# Fatty acid biosynthesis - Aedes aegypti (yellow fever mosquito)
KEGG pathway aag00061
Organism: Aedes aegypti (yellow fever mosquito) (Eukaryotes > Animals > Insects > Diptera)
Projected from a reference pathway through KEGG orthologs, so not all of it need apply to this organism.
Class: Metabolism > Lipid metabolism

## Fatty acid biosynthesis, elongation (module M00083, complete in this genome)
1. Acetyl-[acyl-carrier protein] + Malonyl-[acyl-carrier protein] => Acetoacetyl-[acp]. Acetyl-[acyl-carrier protein] + Malonyl-[acyl-carrier protein] <=> Acetoacetyl-[acp] + CO2 + Acyl-carrier protein (R04355, EC 2.3.1.179, 2.3.1.85). Catalysed by fatty acid synthase, animal type: FASN1 (5568814), FASN3 (5570229), 5573927, 5573929, 5573930, 5573931; 3-oxoacyl-[acyl-carrier-protein] synthase II: 5573603.
2. Acetoacetyl-[acp] <=> (3R)-3-Hydroxybutanoyl-[acyl-carrier protein]. (3R)-3-Hydroxybutanoyl-[acyl-carrier protein] + NADP+ <=> Acetoacetyl-[acp] + NADPH + H+ (R04533, EC 2.3.1.85). Catalysed by fatty acid synthase, animal type: FASN1, FASN3, 5573927, 5573929, 5573930, 5573931.
3. (3R)-3-Hydroxybutanoyl-[acyl-carrier protein] <=> But-2-enoyl-[acyl-carrier protein]. (3R)-3-Hydroxybutanoyl-[acyl-carrier protein] <=> But-2-enoyl-[acyl-carrier protein] + H2O (R04428, EC 2.3.1.85). Catalysed by fatty acid synthase, animal type: FASN1, FASN3, 5573927, 5573929, 5573930, 5573931.
4. But-2-enoyl-[acyl-carrier protein] <=> Butyryl-[acp]. Butyryl-[acp] + NADP+ <=> But-2-enoyl-[acyl-carrier protein] + NADPH + H+ (R04430, EC 2.3.1.85, 1.3.1.-). Catalysed by fatty acid synthase, animal type: FASN1, FASN3, 5573927, 5573929, 5573930, 5573931; mitochondrial enoyl-[acyl-carrier protein] reductase / trans-2-enoyl-CoA reductase: 5563914.
5. Butyryl-[acp] + Malonyl-[acyl-carrier protein] => 3-Oxohexanoyl-[acp]. Butyryl-[acp] + Malonyl-[acyl-carrier protein] <=> 3-Oxohexanoyl-[acp] + CO2 + Acyl-carrier protein (R04952, EC 2.3.1.179, 2.3.1.85). Catalysed by fatty acid synthase, animal type: FASN1, FASN3, 5573927, 5573929, 5573930, 5573931; 3-oxoacyl-[acyl-carrier-protein] synthase II: 5573603.
6. 3-Oxohexanoyl-[acp] <=> (3R)-3-Hydroxyhexanoyl-[acyl-carrier protein]. (3R)-3-Hydroxyhexanoyl-[acyl-carrier protein] + NADP+ <=> 3-Oxohexanoyl-[acp] + NADPH + H+ (R04953, EC 2.3.1.85). Catalysed by fatty acid synthase, animal type: FASN1, FASN3, 5573927, 5573929, 5573930, 5573931.
7. (3R)-3-Hydroxyhexanoyl-[acyl-carrier protein] <=> trans-Hex-2-enoyl-[acp]. (3R)-3-Hydroxyhexanoyl-[acyl-carrier protein] <=> trans-Hex-2-enoyl-[acp] + H2O (R04954, EC 2.3.1.85). Catalysed by fatty acid synthase, animal type: FASN1, FASN3, 5573927, 5573929, 5573930, 5573931.
8. trans-Hex-2-enoyl-[acp] <=> Hexanoyl-[acp]. Hexanoyl-[acp] + NADP+ <=> trans-Hex-2-enoyl-[acp] + NADPH + H+ (R04956, EC 2.3.1.85, 1.3.1.-). Catalysed by fatty acid synthase, animal type: FASN1, FASN3, 5573927, 5573929, 5573930, 5573931; mitochondrial enoyl-[acyl-carrier protein] reductase / trans-2-enoyl-CoA reductase: 5563914.
9. Hexanoyl-[acp] + Malonyl-[acyl-carrier protein] => 3-Oxooctanoyl-[acp]. Hexanoyl-[acp] + Malonyl-[acyl-carrier protein] <=> 3-Oxooctanoyl-[acp] + CO2 + Acyl-carrier protein (R04957, EC 2.3.1.179, 2.3.1.85). Catalysed by fatty acid synthase, animal type: FASN1, FASN3, 5573927, 5573929, 5573930, 5573931; 3-oxoacyl-[acyl-carrier-protein] synthase II: 5573603.
10. 3-Oxooctanoyl-[acp] <=> (3R)-3-Hydroxyoctanoyl-[acyl-carrier protein]. (3R)-3-Hydroxyoctanoyl-[acyl-carrier protein] + NADP+ <=> 3-Oxooctanoyl-[acp] + NADPH + H+ (R04536, EC 2.3.1.85). Catalysed by fatty acid synthase, animal type: FASN1, FASN3, 5573927, 5573929, 5573930, 5573931.
11. (3R)-3-Hydroxyoctanoyl-[acyl-carrier protein] <=> trans-Oct-2-enoyl-[acp]. (3R)-3-Hydroxyoctanoyl-[acyl-carrier protein] <=> trans-Oct-2-enoyl-[acp] + H2O (R04537, EC 2.3.1.85). Catalysed by fatty acid synthase, animal type: FASN1, FASN3, 5573927, 5573929, 5573930, 5573931.
12. trans-Oct-2-enoyl-[acp] <=> Octanoyl-[acp]. Octanoyl-[acp] + NADP+ <=> trans-Oct-2-enoyl-[acp] + NADPH + H+ (R04959, EC 2.3.1.85, 1.3.1.-). Catalysed by fatty acid synthase, animal type: FASN1, FASN3, 5573927, 5573929, 5573930, 5573931; mitochondrial enoyl-[acyl-carrier protein] reductase / trans-2-enoyl-CoA reductase: 5563914.
13. Octanoyl-[acp] + Malonyl-[acyl-carrier protein] => 3-Oxodecanoyl-[acp]. Octanoyl-[acp] + Malonyl-[acyl-carrier protein] <=> 3-Oxodecanoyl-[acp] + CO2 + Acyl-carrier protein (R04960, EC 2.3.1.179, 2.3.1.85). Catalysed by fatty acid synthase, animal type: FASN1, FASN3, 5573927, 5573929, 5573930, 5573931; 3-oxoacyl-[acyl-carrier-protein] synthase II: 5573603.
14. 3-Oxodecanoyl-[acp] <=> (3R)-3-Hydroxydecanoyl-[acyl-carrier protein]. (3R)-3-Hydroxydecanoyl-[acyl-carrier protein] + NADP+ <=> 3-Oxodecanoyl-[acp] + NADPH (R04534, EC 2.3.1.85). Catalysed by fatty acid synthase, animal type: FASN1, FASN3, 5573927, 5573929, 5573930, 5573931.
15. (3R)-3-Hydroxydecanoyl-[acyl-carrier protein] <=> trans-Dec-2-enoyl-[acp]. (3R)-3-Hydroxydecanoyl-[acyl-carrier protein] <=> trans-Dec-2-enoyl-[acp] + H2O (R04535, EC 2.3.1.85). Catalysed by fatty acid synthase, animal type: FASN1, FASN3, 5573927, 5573929, 5573930, 5573931.
16. trans-Dec-2-enoyl-[acp] <=> Decanoyl-[acp]. Decanoyl-[acp] + NADP+ <=> trans-Dec-2-enoyl-[acp] + NADPH + H+ (R04962, EC 2.3.1.85, 1.3.1.-). Catalysed by fatty acid synthase, animal type: FASN1, FASN3, 5573927, 5573929, 5573930, 5573931; mitochondrial enoyl-[acyl-carrier protein] reductase / trans-2-enoyl-CoA reductase: 5563914.
17. Decanoyl-[acp] + Malonyl-[acyl-carrier protein] => 3-Oxododecanoyl-[acp]. Decanoyl-[acp] + Malonyl-[acyl-carrier protein] <=> 3-Oxododecanoyl-[acp] + CO2 + Acyl-carrier protein (R04963, EC 2.3.1.179, 2.3.1.85). Catalysed by fatty acid synthase, animal type: FASN1, FASN3, 5573927, 5573929, 5573930, 5573931; 3-oxoacyl-[acyl-carrier-protein] synthase II: 5573603.
18. 3-Oxododecanoyl-[acp] <=> (3R)-3-Hydroxydodecanoyl-[acyl-carrier protein]. (3R)-3-Hydroxydodecanoyl-[acyl-carrier protein] + NADP+ <=> 3-Oxododecanoyl-[acp] + NADPH + H+ (R04964, EC 2.3.1.85). Catalysed by fatty acid synthase, animal type: FASN1, FASN3, 5573927, 5573929, 5573930, 5573931.
19. (3R)-3-Hydroxydodecanoyl-[acyl-carrier protein] <=> trans-Dodec-2-enoyl-[acp]. (3R)-3-Hydroxydodecanoyl-[acyl-carrier protein] <=> trans-Dodec-2-enoyl-[acp] + H2O (R04965, EC 2.3.1.85). Catalysed by fatty acid synthase, animal type: FASN1, FASN3, 5573927, 5573929, 5573930, 5573931.
20. trans-Dodec-2-enoyl-[acp] <=> Dodecanoyl-[acyl-carrier protein]. Dodecanoyl-[acyl-carrier protein] + NADP+ <=> trans-Dodec-2-enoyl-[acp] + NADPH + H+ (R04725, EC 2.3.1.85, 1.3.1.-). Catalysed by fatty acid synthase, animal type: FASN1, FASN3, 5573927, 5573929, 5573930, 5573931; mitochondrial enoyl-[acyl-carrier protein] reductase / trans-2-enoyl-CoA reductase: 5563914.
21. Dodecanoyl-[acyl-carrier protein] + Malonyl-[acyl-carrier protein] => 3-Oxotetradecanoyl-[acp]. Dodecanoyl-[acyl-carrier protein] + Malonyl-[acyl-carrier protein] <=> 3-Oxotetradecanoyl-[acp] + CO2 + Acyl-carrier protein (R04726, EC 2.3.1.179, 2.3.1.85). Catalysed by fatty acid synthase, animal type: FASN1, FASN3, 5573927, 5573929, 5573930, 5573931; 3-oxoacyl-[acyl-carrier-protein] synthase II: 5573603.
22. 3-Oxotetradecanoyl-[acp] <=> (3R)-3-Hydroxytetradecanoyl-[acyl-carrier protein]. (3R)-3-Hydroxytetradecanoyl-[acyl-carrier protein] + NADP+ <=> 3-Oxotetradecanoyl-[acp] + NADPH + H+ (R04566, EC 2.3.1.85). Catalysed by fatty acid synthase, animal type: FASN1, FASN3, 5573927, 5573929, 5573930, 5573931.
23. (3R)-3-Hydroxytetradecanoyl-[acyl-carrier protein] <=> trans-Tetradec-2-enoyl-[acp]. (3R)-3-Hydroxytetradecanoyl-[acyl-carrier protein] <=> trans-Tetradec-2-enoyl-[acp] + H2O (R04568, EC 2.3.1.85). Catalysed by fatty acid synthase, animal type: FASN1, FASN3, 5573927, 5573929, 5573930, 5573931.
24. trans-Tetradec-2-enoyl-[acp] <=> Tetradecanoyl-[acp]. Tetradecanoyl-[acp] + NADP+ <=> trans-Tetradec-2-enoyl-[acp] + NADPH + H+ (R04967, EC 2.3.1.85, 1.3.1.-). Catalysed by fatty acid synthase, animal type: FASN1, FASN3, 5573927, 5573929, 5573930, 5573931; mitochondrial enoyl-[acyl-carrier protein] reductase / trans-2-enoyl-CoA reductase: 5563914.
25. Tetradecanoyl-[acp] + Malonyl-[acyl-carrier protein] => 3-Oxohexadecanoyl-[acp]. Tetradecanoyl-[acp] + Malonyl-[acyl-carrier protein] <=> 3-Oxohexadecanoyl-[acp] + CO2 + Acyl-carrier protein (R04968, EC 2.3.1.179, 2.3.1.85). Catalysed by fatty acid synthase, animal type: FASN1, FASN3, 5573927, 5573929, 5573930, 5573931; 3-oxoacyl-[acyl-carrier-protein] synthase II: 5573603.
26. 3-Oxohexadecanoyl-[acp] <=> (3R)-3-Hydroxypalmitoyl-[acyl-carrier protein]. (3R)-3-Hydroxypalmitoyl-[acyl-carrier protein] + NADP+ <=> 3-Oxohexadecanoyl-[acp] + NADPH + H+ (R04543, EC 2.3.1.85). Catalysed by fatty acid synthase, animal type: FASN1, FASN3, 5573927, 5573929, 5573930, 5573931.
27. (3R)-3-Hydroxypalmitoyl-[acyl-carrier protein] <=> trans-Hexadec-2-enoyl-[acp]. (3R)-3-Hydroxypalmitoyl-[acyl-carrier protein] <=> trans-Hexadec-2-enoyl-[acp] + H2O (R04544, EC 2.3.1.85). Catalysed by fatty acid synthase, animal type: FASN1, FASN3, 5573927, 5573929, 5573930, 5573931.
28. trans-Hexadec-2-enoyl-[acp] <=> Hexadecanoyl-[acp]. Hexadecanoyl-[acp] + NADP+ <=> trans-Hexadec-2-enoyl-[acp] + NADPH + H+ (R04970, EC 2.3.1.85, 1.3.1.-). Catalysed by fatty acid synthase, animal type: FASN1, FASN3, 5573927, 5573929, 5573930, 5573931; mitochondrial enoyl-[acyl-carrier protein] reductase / trans-2-enoyl-CoA reductase: 5563914.

## Fatty acid biosynthesis, initiation (module M00082, complete in this genome)
1. Acetyl-CoA <=> Malonyl-CoA. ATP + Acetyl-CoA + HCO3- <=> ADP + Orthophosphate + Malonyl-CoA (R00742, EC 6.4.1.2). Catalysed by acetyl-CoA carboxylase / biotin carboxylase 1: ACC (5567854).
2. Malonyl-CoA => Malonyl-[acyl-carrier protein]. Malonyl-CoA + Acyl-carrier protein <=> CoA + Malonyl-[acyl-carrier protein] (R01626, EC 2.3.1.39, 2.3.1.85). Catalysed by [acyl-carrier-protein] S-malonyltransferase: beg (5573417); fatty acid synthase, animal type: FASN1, FASN3, 5573927, 5573929, 5573930, 5573931.
3. From the substrate of step 1: Acetyl-CoA => Acetyl-[acyl-carrier protein]. Acetyl-CoA + Acyl-carrier protein <=> CoA + Acetyl-[acyl-carrier protein] (R01624, EC 2.3.1.85). Catalysed by fatty acid synthase, animal type: FASN1, FASN3, 5573927, 5573929, 5573930, 5573931.
4. Acetyl-[acyl-carrier protein] + Malonyl-[acyl-carrier protein] => Acetoacetyl-[acp]. Reaction R04355 (FASN1, FASN3, 5573927, 5573929, 5573930, 5573931, 5573603), as in step 1 of module M00083.

## Further reactions
  Hexadecanoic acid => Palmitoyl-CoA. ATP + Hexadecanoic acid + CoA <=> AMP + Palmitoyl-CoA + Diphosphate (R01280, EC 6.2.1.3). Catalysed by long-chain-fatty-acid---CoA ligase: 5571706, Acsl (5574220); long-chain-fatty-acid---CoA ligase: bgm (5566981).
  Acyl-[acyl-carrier protein] + Malonyl-[acyl-carrier protein] => 3-Oxoacyl-[acyl-carrier protein]. Acyl-[acyl-carrier protein] + Malonyl-[acyl-carrier protein] <=> 3-Oxoacyl-[acyl-carrier protein] + CO2 + Acyl-carrier protein (R02768, EC 2.3.1.179). Catalysed by 3-oxoacyl-[acyl-carrier-protein] synthase II: 5573603.
  trans-2,3-Dehydroacyl-[acyl-carrier protein] <=> Acyl-[acyl-carrier protein]. Acyl-[acyl-carrier protein] + NADP+ <=> trans-2,3-Dehydroacyl-[acyl-carrier protein] + NADPH + H+ (R01404, EC 1.3.1.-). Catalysed by fatty acid synthase, animal type: FASN1, FASN3, 5573927, 5573929, 5573930, 5573931; mitochondrial enoyl-[acyl-carrier protein] reductase / trans-2-enoyl-CoA reductase: 5563914.
  Hexadecanoyl-[acp] + Malonyl-[acyl-carrier protein] => 3-Oxostearoyl-[acp]. Hexadecanoyl-[acp] + Malonyl-[acyl-carrier protein] <=> 3-Oxostearoyl-[acp] + Acyl-carrier protein + CO2 (R07762, EC 2.3.1.179). Catalysed by 3-oxoacyl-[acyl-carrier-protein] synthase II: 5573603.
  Tetradecanoyl-[acp] => Tetradecanoic acid. Tetradecanoyl-[acp] + H2O <=> Acyl-carrier protein + Tetradecanoic acid (R08159, EC 3.1.2.14). Catalysed by fatty acid synthase, animal type: FASN1, FASN3, 5573927, 5573929, 5573930, 5573931.
  Hexadecanoyl-[acp] => Hexadecanoic acid. Hexadecanoyl-[acp] + H2O <=> Acyl-carrier protein + Hexadecanoic acid (R01706, EC 2.3.1.85). Catalysed by fatty acid synthase, animal type: FASN1, FASN3, 5573927, 5573929, 5573930, 5573931.
  Malonyl-CoA + Acetyl-CoA => Long-chain fatty acid. Acetyl-CoA + n Malonyl-CoA + 2n NADPH + 2n H+ <=> Long-chain fatty acid + n CO2 + 2n NADP+ + (n+1) CoA + n H2O (R05188, EC 2.3.1.85). Catalysed by fatty acid synthase, animal type: FASN1, FASN3, 5573927, 5573929, 5573930, 5573931.
  Long-chain fatty acid => Long-chain acyl-CoA. ATP + Long-chain fatty acid + CoA <=> AMP + Diphosphate + Long-chain acyl-CoA (R00390, EC 6.2.1.3). Catalysed by long-chain-fatty-acid---CoA ligase: 5571706, Acsl; long-chain-fatty-acid---CoA ligase: bgm.
  Malonate => Malonyl-CoA. ATP + Malonate + CoA <=> AMP + Diphosphate + Malonyl-CoA (R12300, EC 6.2.1.76, 6.2.1.-). Catalysed by malonyl-CoA/methylmalonyl-CoA synthetase: Acsf3 (5578522).

## Other genes on the map
  ND-ACP (5573615): acyl carrier protein, mitochondrial isoform X2 [K03955]
  5565619: estradiol 17-beta-dehydrogenase 8 [K13370; EC 1.1.1.62, 1.1.1.239]

## Modules complete in this genome
  beta-Oxidation, acyl-CoA synthesis (M00086)
  Fatty acid biosynthesis, initiation (M00082)
  Fatty acid biosynthesis, elongation (M00083)
